Valine, leucine, and isoleucine metabolism in Listeria grayi DSM 20601
Subsystem of EMBL GEMs Listeria grayi DSM 20601, a genome-scale metabolic model of Listeria grayi DSM 20601. It holds 14 reactions and 11 genes.
The model file names no subsystems; reactions are grouped by the subsystem or pathway that their identifiers have in BiGG, VMH, KEGG or MetaCyc, so a group may be only a fragment of its pathway.

reaction | equation | compartment | EC | gene rule | PMID
ACLS: Acetolactate synthase | H+ + 2 Pyruvate → (S)-2-Acetolactate + CO2 | cytosol | 2.2.1.6 | WP_003758266.1 or (ilvN and WP_040486757.1) | -
DHAD1: Dihydroxy-acid dehydratase (2,3-dihydroxy-3-methylbutanoate) | (R)-2,3-Dihydroxy-3-methylbutanoate → 3-Methyl-2-oxobutanoate + H2O | cytosol | 4.2.1.9 | ilvD | -
IPPS: 2-isopropylmalate synthase | 3-Methyl-2-oxobutanoate + Acetyl-CoA + H2O → 3-Carboxy-3-hydroxy-4-methylpentanoate + CoA + H+ | cytosol | 2.3.3.13 | WP_003758307.1 | -
IPPMIb: 2-isopropylmalate hydratase | 2-Isopropylmaleate + H2O ⇌ 3-Carboxy-3-hydroxy-4-methylpentanoate | cytosol | 4.2.1.33 | WP_003758299.1 and WP_003758303.1 | -
VALTA: Valine transaminase | 2-Oxoglutarate + L-Valine ⇌ 3-Methyl-2-oxobutanoate + L-Glutamate | cytosol | 2.6.1.6 | WP_003754956.1 | -
ILETA: Isoleucine transaminase | 2-Oxoglutarate + L-Isoleucine ⇌ (S)-3-Methyl-2-oxopentanoate + L-Glutamate | cytosol | 2.6.1.42 | WP_003754956.1 | -
LEUTA: Leucine transaminase | 2-Oxoglutarate + L-Leucine ⇌ 4-Methyl-2-oxopentanoate + L-Glutamate | cytosol | 2.6.1.67 | WP_003754956.1 | -
IPMD: 3-isopropylmalate dehydrogenase | 3-Carboxy-2-hydroxy-4-methylpentanoate + NAD+ → 3-Carboxy-4-methyl-2-oxopentanoate + H+ + NADH | cytosol | 1.1.1.85 | WP_003758305.1 | -
OMCDC: 2-Oxo-4-methyl-3-carboxypentanoate decarboxylation | 3-Carboxy-4-methyl-2-oxopentanoate + H+ → 4-Methyl-2-oxopentanoate + CO2 | cytosol | 1.1.1.85 | WP_003758305.1 (can also be spontaneous) | -
IPPMIa: 3-isopropylmalate dehydratase | 3-Carboxy-2-hydroxy-4-methylpentanoate ⇌ 2-Isopropylmaleate + H2O | cytosol | 4.2.1.33 | WP_003758299.1 and WP_003758303.1 | -
THRD_L: L-threonine deaminase | L-Threonine → 2-Oxobutanoate + Ammonium | cytosol | 4.3.1.19 | ilvA | -
ACHBS: 2-aceto-2-hydroxybutanoate synthase | 2-Oxobutanoate + H+ + Pyruvate → (S)-2-Aceto-2-hydroxybutanoate + CO2 | cytosol | 2.2.1.6 | WP_003758266.1 or (ilvN and WP_040486757.1) | -
KARA2: Ketol-acid reductoisomerase (2-Acetolactate) | (S)-2-Aceto-2-hydroxybutanoate + H+ + NADPH ⇌ (R)-2,3-Dihydroxy-3-methylpentanoate + NADP+ | cytosol | 1.1.1.86 | ilvC | -
DHAD2: Dihydroxy-acid dehydratase (2,3-dihydroxy-3-methylpentanoate) | (R)-2,3-Dihydroxy-3-methylpentanoate → (S)-3-Methyl-2-oxopentanoate + H2O | cytosol | 4.2.1.9 | ilvD | -